Mineral absorption - Cebus imitator (Panamanian white-faced capuchin)
KEGG pathway cimi04978
Organism: Cebus imitator (Panamanian white-faced capuchin) (Eukaryotes > Animals > Mammals > Primates)
Genes are placed on KEGG's reference pathway by orthology. The organism may not use every step.
Class: Organismal Systems > Digestive system

Minerals are one of the five fundamental groups of nutrients needed to sustain life. Of the minerals, calcium plays innumerable roles in our bodies, serving as a main component of bone as well as an intracellular messenger in muscle contraction/relaxation, neural networks, the immune system, and endocrine/exocrine cells. Iron, copper, and other metals are required for redox reactions (as cofactors) and for oxygen transport and binding (in hemoglobin and myoglobin). Many enzymes require specific metal atoms to complete their catalytic functions. Animal tissues need moderate quantities of some elements (Ca, P, K, Na, Mg, S, and Cl) and trace amounts of others (Mn, Fe, I, Co, Cr, Cu, Zn, and Se). The minerals are absorbed by either passive or active transport systems through the intestinal mucosa, often using specialized transport proteins, such as ferritin for Fe3+ and vitamin D-induced protein for calcium.

Interactions and regulation (reference wiring, genes placed by orthology):
Calcitriol binds VDR.
VDR induces expression of SLC34A3/SLC34A1/SLC34A2, TRPV6, S100G, ATP2B2 group (ATP2B2, ATP2B1, ATP2B3, ATP2B4) and SLC8A2/SLC8A3/108286721 [SLC8A].
Calcium cation binds S100G.
S100G dissociates from Calcium cation.
Copper binds 108285059 [MT1_2] group (108285059 [MT1_2], 108285455 [MT1_2], 108285457 [MT1_2], 108285460 [MT1_2], 108285478 [MT1_2], 108285486 [MT1_2], 108292560 [MT1_2], 108309945 [MT1_2], 108314163 [MT1_2], 108314719 [MT1_2], 119468011 [MT1_2]).
108285059 [MT1_2] group binds Zinc cation.
SLC40A1 binds HEPHL1/HEPH.
Fe3+ binds 108287356 [TF].
Copper binds ATOX1.

Genes:
HMOX1 (108286315): heme oxygenase 1 [K00510; EC 1.14.14.18]
FTH1 (108286216): ferritin heavy chain [K00522; EC 1.16.3.1]
108300117: ferritin heavy chain-like [K00522; EC 1.16.3.1]
108303649: ferritin heavy chain-like [K00522; EC 1.16.3.1]
108306431: ferritin heavy chain-like [K00522; EC 1.16.3.1]
108310607: ferritin heavy chain-like [K00522; EC 1.16.3.1]
108300580: sodium/potassium-transporting ATPase subunit gamma isoform X1 [K01538]
ATP1A3 (108285730): sodium/potassium-transporting ATPase subunit alpha-3 isoform X1 [K01539; EC 7.2.2.13]
108286038: sodium/potassium-transporting ATPase subunit alpha-4 [K01539; EC 7.2.2.13]
108286109: sodium/potassium-transporting ATPase subunit alpha-2 [K01539; EC 7.2.2.13]
ATP1A1 (108301141): sodium/potassium-transporting ATPase subunit alpha-1 [K01539; EC 7.2.2.13]
ATP1B4 (108294452): protein ATP1B4 isoform X1 [K01540]
ATP1B3 (108300822): sodium/potassium-transporting ATPase subunit beta-3 [K01540]
ATP1B2 (108306561): sodium/potassium-transporting ATPase subunit beta-2 isoform X2 [K01540]
ATP1B1 (108308335): sodium/potassium-transporting ATPase subunit beta-1 [K01540]
108315772: sodium/potassium-transporting ATPase subunit beta [K01540]
TRPV6 (108291130): transient receptor potential cation channel subfamily V member 6 [K04975]
TRPM6 (108314329): transient receptor potential cation channel subfamily M member 6 [K04981; EC 2.7.11.1]
TRPM7 (108295590): transient receptor potential cation channel subfamily M member 7 isoform X1 [K04982; EC 2.7.11.1]
CLCN2 (108311079): chloride channel 2 [K05011]
SLC6A19 (108294171): sodium-dependent neutral amino acid transporter B(0)AT1 [K05334]
SLC8A2 (108283849): solute carrier family 8 (sodium/calcium exchanger) [K05849]
108286721: solute carrier family 8 (sodium/calcium exchanger) [K05849]
SLC8A3 (108294592): solute carrier family 8 (sodium/calcium exchanger) [K05849]
ATP2B2 (108284655): plasma membrane calcium-transporting ATPase 2 isoform X1 [K05850; EC 7.2.2.10]
ATP2B1 (108292186): plasma membrane calcium-transporting ATPase 1 [K05850; EC 7.2.2.10]
ATP2B3 (108294725): plasma membrane calcium-transporting ATPase 3 isoform X1 [K05850; EC 7.2.2.10]
ATP2B4 (108302012): plasma membrane calcium-transporting ATPase 4 isoform X1 [K05850; EC 7.2.2.10]
ATOX1 (108312554): copper chaperone [K07213]
108310969: cytochrome b reductase 1 isoform X1 [K08370; EC 7.2.1.3]
VDR (108304860): vitamin D3 receptor isoform X2 [K08539]
SLC9A3 (108297780): sodium/hydrogen exchanger 3 isoform X2 [K12040]
FTL (108283910): ferritin light chain [K13625]
108289176: ferritin light chain-like [K13625]
108302837: ferritin light chain-like [K13625]
108304483: ferritin light chain-like [K13625]
108310469: ferritin light chain-like [K13625]
SLC26A3 (108316757): chloride anion exchanger isoform X1 [K14078]
SLC5A1 (108283263): sodium/glucose cotransporter 1 [K14158]
SLC46A1 (108313595): MFS transporter, PCFT/HCP family, solute carrier family 46 (folate transporter), member 1 [K14613]
SLC34A3 (108287237): sodium-dependent phosphate transport protein 2C isoform X1 [K14683]
SLC34A1 (108292160): sodium-dependent phosphate transport protein 2A [K14683]
SLC34A2 (108296046): sodium-dependent phosphate transport protein 2B [K14683]
SLC40A1 (108284068): solute carrier family 40 (iron-regulated transporter), member 1 [K14685]
SLC31A1 (108305617): solute carrier family 31 (copper transporter), member 1 [K14686]
SLC30A1 (108302148): solute carrier family 30 (zinc transporter), member 1 [K14688]
SLC26A6 (108290946): solute carrier family 26 (sulfate anion transporter), member 6 [K14704]
SLC26A9 (108302069): solute carrier family 26 (sulfate anion transporter), member 9 [K14706]
SLC39A4 (108291338): solute carrier family 39 (zinc transporter), member 4 [K14710]
S100G (108296619): protein S100-G [K14734]
HEPHL1 (108282452): ferroxidase HEPHL1 [K14735; EC 1.16.3.1]
HEPH (108294815): LOW QUALITY PROTEIN: hephaestin [K14735; EC 1.16.3.1]
108287356: serotransferrin [K14736]
STEAP1 (108309896): metalloreductase STEAP1 [K14737; EC 1.16.1.-]
STEAP2 (108309894): metalloreductase STEAP2 [K14738; EC 1.16.1.-]
108285059: metallothionein-1E-like [K14739]
108285455: uncharacterized protein LOC108285455 isoform X1 [K14739]
108285457: metallothionein isoform X1 [K14739]
108285460: metallothionein-1-like [K14739]
108285478: metallothionein-1G [K14739]
108285486: metallothionein-1E-like [K14739]
108292560: metallothionein-I, hippocampal-like [K14739]
108309945: metallothionein-I, hippocampal-like [K14739]
108314163: metallothionein-1L-like [K14739]
108314719: metallothionein-1X-like [K14739]
119468011: metallothionein-2-like [K14739]
ATP7A (108296351): copper-transporting ATPase 1 isoform X1 [K17686; EC 7.2.2.8]
ATP7B (108313870): copper-transporting ATPase 2 isoform X1 [K17686; EC 7.2.2.8]
SLC11A2 (108316004): natural resistance-associated macrophage protein 2 [K21398]
HMOX2 (108287517): heme oxygenase 2 [K21418; EC 1.14.14.18]
